Nitric oxide stimulates guanylate cyclase

Organism: Rattus norvegicus
Source: Reactome R-RNO-392154

Inferred computationally, by protein orthology, from the curated human pathway; names of forms and residue numbers follow that pathway's proteins.

References, PMID: 16319917, 18327704, 12881475

Parent pathway: Platelet homeostasis
Child pathways:
- cGMP effects

Steps:

1. Nitric Oxide Synthase (NOS) produces Nitric Oxide (NO)
Reaction: NADPH + L-Arg + O2 -> L-Citrulline + NADP+ + NO
Takes place in: cytosol
Enzyme or catalyst: NOS1,2,3, nitric-oxide synthase activity (EC 1.14.13.39)
Where:
  L-Arg = L-argininium(1+)
  L-Citrulline = L-citrulline zwitterion
  NO = nitric oxide
  NOS1,2,3 = any of NOS1, NOS3, NOS2
References, PMID: 19089323, 15172174, 22523434, 20438856, 11463332

Genes (sub-pathways included) (14): Irag1, Itpr1, Nos1, Nos2, Nos3, Pde10a, Pde11a, Pde1a, Pde1b, Pde2a, Pde5a, Pde9a, Prkg1, Prkg2